Organism: Mus musculus (translated from human by orthology)
Evidence: text mining, prediction, high-throughput screens or automatic expansion of pathway diagrams; not curated as such by hand

Text-mined or predicted regulation:
- E2f1 (Transcription factor E2F1) regulates transcription of [this gene product] [PAZAR, DoRothEA confidence D; PMID 21310950]
- Mitf (Microphthalmia-associated transcription factor) regulates transcription of [this gene product] [PAZAR, DoRothEA confidence D; PMID 21258399]
- Tal1 (T-cell acute lymphocytic leukemia protein 1 homolog) regulates transcription of [this gene product] [PAZAR, DoRothEA confidence D; PMID 21795385]
- Transcription factors without a cited paper, each regulates transcription of [this gene product]: Ctcf, Egr1, Esr1, Gata3, Sox2, Stat1, Tfap2c [PAZAR, DoRothEA confidence D]; Zfp273, Zfp457, Zfp58, Zfp595, Zfp708, Zfp738, Zfp85, Znf728 [ReMap, DoRothEA confidence D]

Target: Padi3
Identifier: Q9Z184
Protein name: Protein-arginine deiminase type-3